Pyridoxine 5'-phosphate biosynthesis in Dokdonia donghaensis DSW-1

Class: Cofactor biosynthesis. Proteins placed by automatic annotation (unreviewed entries).

Sub-pathway: pyridoxine 5'-phosphate from D-erythrose 4-phosphate
Step 3 of 5: phosphoserine transaminase (EC 2.6.1.52). Genes: serC (NV36_01110, A0A0A2GTE5)
  O-phospho-L-serine + 2-oxoglutarate = 3-phosphooxypyruvate + L-glutamate [RHEA:14329]
  4-(phosphooxy)-L-threonine + 2-oxoglutarate = (R)-3-hydroxy-2-oxo-4-phosphooxybutanoate + L-glutamate [RHEA:16573]
Step 5 of 5: pyridoxine 5'-phosphate synthase (EC 2.6.99.2). Genes: pdxJ (NV36_07175, A0A0A2GXK0)
  3-amino-2-oxopropyl phosphate + 1-deoxy-D-xylulose 5-phosphate = pyridoxine 5'-phosphate + phosphate + 2 H2O + H(+) [RHEA:15265]
